Folate biosynthesis in Hydrogenimonas thermophila EP1 55 1
Subsystem of EMBL GEMs Hydrogenimonas thermophila EP1 55 1, a genome-scale metabolic model of Hydrogenimonas thermophila EP1 55 1. It holds 3 reactions and 2 genes.
The model file names no subsystems; reactions are grouped by the subsystem or pathway that their identifiers have in BiGG, VMH, KEGG or MetaCyc, so a group may be only a fragment of its pathway.

reaction | equation | compartment | EC | gene rule | PMID
DHNPA_1: Dihydroneopterin aldolase | Dihydroneopterin => Glycolaldehyde + 2 Amino 4 hydroxy 6 hydroxymethyl 7 8 dihydropteridine | cytosol | - | - | -
DHPS: Dihydropteroate synthase | 4-Aminobenzoate + 2 Amino 4 hydroxy 6 hydroxymethyl 7 8 dihydropteridine => Dihydropteroate + H2O | cytosol | - | WP_092911273.1 | -
PABB | Chorismate + Ammonium => 4-amino-4-deoxychorismate + H2O | cytosol | 2.6.1.85 | WP_092912497.1 | -